Organism: Beta vulgaris subsp. vulgaris
Source: MapMan bin assignment (MapMan store resource 534)

Genes assigned to this bin (2):
- bv5_101490_yhqt
- bv2_027080_zdoy

MapMan bin: Enzyme classification > EC_1 oxidoreductases > EC_1.8 oxidoreductase acting on sulfur group of donor
Identifier: 50.1.8
Parent bin: Enzyme classification > EC_1 oxidoreductases
